IFIT1: predicted functional interactions
Reactome functional interaction network. Organism: Homo sapiens.

- IFIT1 has a predicted functional interaction (classifier score) with IFIT2 (0.95), IFIT3 (0.97), IFIT5 (0.94), OAS2 (0.91), RSAD2 (0.90).